# Carbon fixation pathways in prokaryotes - Roseomonas marmotae
KEGG pathway rmt00720
Organism: Roseomonas marmotae (Prokaryotes > Bacteria > Alphaproteobacteria > Roseomonas)
Derived from the reference map by orthology, which does not show that the pathway is active here.
Only part of this genome's gene assignments is listed here.
Class: Metabolism > Energy metabolism

[Reductive citrate cycle (Arnon-Buchanan cycle) (module M00173, partly present)]
Step 1: Acetyl-CoA => Pyruvate. Reaction R01196 or R10866.
Step 2: Pyruvate => Phosphoenolpyruvate. ATP + Pyruvate + H2O <=> AMP + Phosphoenolpyruvate + Orthophosphate (R00199, EC 2.7.9.2). Catalysed by pyruvate, water dikinase: ppsA (IAI58_21005). Alternatively: ATP + Pyruvate + Orthophosphate <=> AMP + Phosphoenolpyruvate + Diphosphate (R00206, EC 2.7.9.1). Catalysed by pyruvate, orthophosphate dikinase: IAI58_06730.
Step 3: Phosphoenolpyruvate => Oxaloacetate. Orthophosphate + Oxaloacetate <=> H2O + Phosphoenolpyruvate + CO2 (R00345, EC 4.1.1.31). Catalysed by phosphoenolpyruvate carboxylase: IAI58_00885.
Step 4: Oxaloacetate => (S)-Malate. (S)-Malate + NAD+ <=> Oxaloacetate + NADH + H+ (R00342, EC 1.1.1.37). Catalysed by malate dehydrogenase: mdh (IAI58_05650).
Step 5: (S)-Malate <=> Fumarate. (S)-Malate <=> Fumarate + H2O (R01082, EC 4.2.1.2). Catalysed by fumarate hydratase, class I: IAI58_08845; fumarate hydratase subunit alpha: IAI58_17710; fumarate hydratase subunit beta: IAI58_17715; fumarate hydratase, class II: IAI58_08825.
Step 6: Fumarate <=> Succinate. Quinone + Succinate <=> Hydroquinone + Fumarate (R02164, EC 1.3.5.1). Catalysed by succinate dehydrogenase flavoprotein subunit: IAI58_05625; succinate dehydrogenase iron-sulfur subunit: IAI58_05630; succinate dehydrogenase cytochrome b subunit: sdhC (IAI58_05615); succinate dehydrogenase membrane anchor subunit: sdhD (IAI58_05620).
Step 7: Succinate => Succinyl-CoA. ATP + Succinate + CoA <=> ADP + Orthophosphate + Succinyl-CoA (R00405, EC 6.2.1.5). Catalysed by succinyl-CoA synthetase alpha subunit: sucD (IAI58_05660); succinyl-CoA synthetase beta subunit: sucC (IAI58_05655).
Step 8: Succinyl-CoA => 2-Oxoglutarate. Reaction R01197.
Step 9: 2-Oxoglutarate => Isocitrate. Isocitrate + NADP+ <=> 2-Oxoglutarate + CO2 + NADPH + H+ (R00267, EC 1.1.1.42). Catalysed by isocitrate dehydrogenase: IAI58_10605.
Step 10: Isocitrate => cis-Aconitate. Isocitrate <=> cis-Aconitate + H2O (R01900, EC 4.2.1.3). Catalysed by aconitate hydratase: acnA (IAI58_07605).
Step 11: cis-Aconitate => Citrate. Citrate <=> cis-Aconitate + H2O (R01325, EC 4.2.1.3). Catalysed by aconitate hydratase: acnA.
Step 12: Citrate => (3S)-Citryl-CoA. Reaction R01322.
Step 13: (3S)-Citryl-CoA => Oxaloacetate + Acetyl-CoA. Reaction R00354.

[Further reactions]
- Acetyl-CoA => Malonyl-CoA. ATP + Acetyl-CoA + HCO3- <=> ADP + Orthophosphate + Malonyl-CoA (R00742, EC 6.4.1.2). Catalysed by acetyl-CoA carboxylase, biotin carboxylase subunit: accC (IAI58_15245); acetyl-CoA carboxylase carboxyl transferase subunit alpha: IAI58_07360; acetyl-CoA carboxylase carboxyl transferase subunit beta: IAI58_04455; acetyl-CoA carboxylase biotin carboxyl carrier protein: accB (IAI58_15250).
- 3-Methylfumaryl-CoA => (3S)-Citramalyl-CoA. 3-Methylfumaryl-CoA + H2O <=> (3S)-Citramalyl-CoA (R09282, EC 4.2.1.153). Catalysed by 3-methylfumaryl-CoA hydratase: IAI58_03500, IAI58_04060.
- Acetoacetyl-CoA => Acetyl-CoA. 2 Acetyl-CoA <=> CoA + Acetoacetyl-CoA (R00238, EC 2.3.1.9). Catalysed by acetyl-CoA C-acetyltransferase: IAI58_14330.
- Formate + Tetrahydrofolate => 10-Formyltetrahydrofolate. Tetrahydrofolate + Formate + ATP <=> ADP + Orthophosphate + 10-Formyltetrahydrofolate (R00943, EC 6.3.4.3). Catalysed by formate--tetrahydrofolate ligase: IAI58_16490.
- 10-Formyltetrahydrofolate => 5,10-Methenyltetrahydrofolate. 5,10-Methenyltetrahydrofolate + H2O <=> 10-Formyltetrahydrofolate + H+ (R01655, EC 3.5.4.9). Catalysed by methylenetetrahydrofolate dehydrogenase (NADP+) / methenyltetrahydrofolate cyclohydrolase: folD (IAI58_02300).
- 5,10-Methenyltetrahydrofolate => 5,10-Methylenetetrahydrofolate. 5,10-Methylenetetrahydrofolate + NADP+ <=> 5,10-Methenyltetrahydrofolate + NADPH (R01220, EC 1.5.1.5). Catalysed by methylenetetrahydrofolate dehydrogenase (NADP+) / methenyltetrahydrofolate cyclohydrolase: folD.
- 5,10-Methylenetetrahydrofolate => 5-Methyltetrahydrofolate. 5-Methyltetrahydrofolate + NAD+ <=> 5,10-Methylenetetrahydrofolate + NADH + H+ (R07168, EC 1.5.1.54). Catalysed by methylenetetrahydrofolate reductase (NADH): metF (IAI58_08085).
- Acetate => Acetyl-CoA. ATP + Acetate + CoA <=> AMP + Diphosphate + Acetyl-CoA (R00235, EC 6.2.1.1). Catalysed by acetyl-CoA synthetase: acs (IAI58_02420).
